Organism: Schrenkiella parvula
Source: MapMan bin assignment (PLAZA 5.0)

Genes assigned to this bin (1):
- Sp2g08410

MapMan bin: Nucleotide metabolism > purines > catabolism > ureidoglycolate amidohydrolase
Identifier: 6.1.5.10
Parent bin: Nucleotide metabolism > purines > catabolism
